Pathway: Folate biosynthesis - Shewanella psychromarinicola
KEGG pathway spsr00790
Organism: Shewanella psychromarinicola (Prokaryotes > Bacteria > other Gammaproteobacteria > Shewanella)
Derived from the reference map by orthology, which does not show that the pathway is active here.
Class: Metabolism > Metabolism of cofactors and vitamins

[Tetrahydrofolate biosynthesis, GTP => THF (module M00126, complete in this genome)]
Step 1: GTP => Formamidopyrimidine nucleoside triphosphate. GTP + H2O <=> Formamidopyrimidine nucleoside triphosphate (R00428, EC 3.5.4.16). Catalysed by GTP cyclohydrolase IA: folE (EGC80_00790), folE (EGC80_03915).
Step 2: Formamidopyrimidine nucleoside triphosphate => 2,5-Diaminopyrimidine nucleoside triphosphate. Formamidopyrimidine nucleoside triphosphate + H2O <=> 2,5-Diaminopyrimidine nucleoside triphosphate + Formate (R05046, EC 3.5.4.16). Catalysed by GTP cyclohydrolase IA: folE.
Step 3: 2,5-Diaminopyrimidine nucleoside triphosphate <=> 2,5-Diamino-6-(5'-triphosphoryl-3',4'-trihydroxy-2'-oxopentyl)-amino-4-oxopyrimidine (R05048, EC 3.5.4.16). Catalysed by GTP cyclohydrolase IA: folE.
Step 4: 2,5-Diamino-6-(5'-triphosphoryl-3',4'-trihydroxy-2'-oxopentyl)-amino-4-oxopyrimidine => 7,8-Dihydroneopterin 3'-triphosphate. 7,8-Dihydroneopterin 3'-triphosphate + H2O <=> 2,5-Diamino-6-(5'-triphosphoryl-3',4'-trihydroxy-2'-oxopentyl)-amino-4-oxopyrimidine (R04639, EC 3.5.4.16). Catalysed by GTP cyclohydrolase IA: folE.
Step 5: 7,8-Dihydroneopterin 3'-triphosphate => Dihydroneopterin phosphate. Reaction R04638. No gene is listed for this step.
Step 6: Dihydroneopterin phosphate => 7,8-Dihydroneopterin. Reaction R04621. No gene is listed for this step.
- Alternative to steps 5-6: 7,8-Dihydroneopterin 3'-triphosphate => 7,8-Dihydroneopterin. 7,8-Dihydroneopterin 3'-triphosphate + 3 H2O <=> 7,8-Dihydroneopterin + 3 Orthophosphate (R04620, EC 3.1.3.1). Catalysed by alkaline phosphatase: EGC80_01565; alkaline phosphatase D: EGC80_07200.
Step 7: 7,8-Dihydroneopterin => 6-(Hydroxymethyl)-7,8-dihydropterin. 7,8-Dihydroneopterin <=> Glycolaldehyde + 6-(Hydroxymethyl)-7,8-dihydropterin (R03504, EC 4.1.2.25). Catalysed by 7,8-dihydroneopterin aldolase/epimerase/oxygenase: folB (EGC80_09990).
Step 8: 6-(Hydroxymethyl)-7,8-dihydropterin => 6-Hydroxymethyl-7,8-dihydropterin diphosphate. ATP + 6-(Hydroxymethyl)-7,8-dihydropterin <=> AMP + 6-Hydroxymethyl-7,8-dihydropterin diphosphate (R03503, EC 2.7.6.3). Catalysed by 2-amino-4-hydroxy-6-hydroxymethyldihydropteridine diphosphokinase: folK (EGC80_08465), folK (EGC80_09995).
Step 9: From the product of step 7: 6-(Hydroxymethyl)-7,8-dihydropterin => Dihydropteroate. 6-(Hydroxymethyl)-7,8-dihydropterin + 4-Aminobenzoate <=> Dihydropteroate + H2O (R03066, EC 2.5.1.15). Catalysed by dihydropteroate synthase: folP (EGC80_21535).
Step 10: From the product of step 8: 6-Hydroxymethyl-7,8-dihydropterin diphosphate => Dihydropteroate. 6-Hydroxymethyl-7,8-dihydropterin diphosphate + 4-Aminobenzoate <=> Diphosphate + Dihydropteroate (R03067, EC 2.5.1.15). Catalysed by dihydropteroate synthase: folP.
Step 11: Dihydropteroate => Dihydrofolate. ATP + Dihydropteroate + L-Glutamate <=> ADP + Orthophosphate + Dihydrofolate (R02237, EC 6.3.2.12, 6.3.2.17). Catalysed by dihydrofolate synthase / folylpolyglutamate synthase: EGC80_19385.
Step 12: Dihydrofolate <=> Tetrahydrofolate. Tetrahydrofolate + NAD+ <=> Dihydrofolate + NADH + H+ (R00936, EC 1.5.1.3). Catalysed by dihydrofolate reductase: EGC80_09465; dihydromonapterin reductase / dihydrofolate reductase: EGC80_00785. Alternatively: Tetrahydrofolate + NADP+ <=> Dihydrofolate + NADPH + H+ (R00939, EC 1.5.1.3). Catalysed by dihydrofolate reductase: EGC80_09465; dihydromonapterin reductase / dihydrofolate reductase: EGC80_00785.

[Molybdenum cofactor biosynthesis, GTP => molybdenum cofactor (module M00880, complete in this genome)]
Step 1: GTP => (8S)-3',8-Cyclo-7,8-dihydroguanosine 5'-triphosphate. GTP + S-Adenosyl-L-methionine + Reduced acceptor <=> (8S)-3',8-Cyclo-7,8-dihydroguanosine 5'-triphosphate + 5'-Deoxyadenosine + L-Methionine + Acceptor (R09394, EC 4.1.99.22). Catalysed by GTP 3',8-cyclase: moaA (EGC80_05445).
Step 2: (8S)-3',8-Cyclo-7,8-dihydroguanosine 5'-triphosphate => Precursor Z. (8S)-3',8-Cyclo-7,8-dihydroguanosine 5'-triphosphate + H2O <=> Precursor Z + Diphosphate (R11372, EC 4.6.1.17). Catalysed by cyclic pyranopterin monophosphate synthase: moaC (EGC80_05450).
Step 3: Precursor Z => Molybdopterin. Precursor Z + 2 Thiocarboxy-[sulfur-carrier protein] <=> Molybdopterin + 2 Sulfur-carrier protein (R09395, EC 2.8.1.12). Catalysed by molybdopterin synthase catalytic subunit: moaE (EGC80_05460).
Step 4: Molybdopterin => Adenylated molybdopterin. ATP + Molybdopterin <=> Diphosphate + Adenylated molybdopterin (R09726, EC 2.7.7.75). Catalysed by molybdopterin adenylyltransferase: EGC80_04595.
Step 5: Adenylated molybdopterin => Molybdoenzyme molybdenum cofactor. Adenylated molybdopterin + Molybdate <=> Molybdoenzyme molybdenum cofactor + AMP + H2O (R09735, EC 2.10.1.1). Catalysed by molybdopterin molybdotransferase: moeA (EGC80_04300), EGC80_05520.

[PreQ1 biosynthesis, GTP => 7-Aminomethyl-7-deazaguanine (module M00988, partly present)]
Step 1: GTP => Formamidopyrimidine nucleoside triphosphate. Reaction R00428 (folE), as in step 1 of module M00126.
Step 2: Formamidopyrimidine nucleoside triphosphate => 2,5-Diaminopyrimidine nucleoside triphosphate. Reaction R05046 (folE), as in step 2 of module M00126.
Step 3: 2,5-Diaminopyrimidine nucleoside triphosphate => 2,5-Diamino-6-(5'-triphosphoryl-3',4'-trihydroxy-2'-oxopentyl)-amino-4-oxopyrimidine. Reaction R05048 (folE), as in step 3 of module M00126.
Step 4: 2,5-Diamino-6-(5'-triphosphoryl-3',4'-trihydroxy-2'-oxopentyl)-amino-4-oxopyrimidine => 7,8-Dihydroneopterin 3'-triphosphate. Reaction R04639 (folE), as in step 4 of module M00126.
Step 5: 7,8-Dihydroneopterin 3'-triphosphate => 6-Carboxy-5,6,7,8-tetrahydropterin. Reaction R09959. No gene is listed for this step.
Step 6: 6-Carboxy-5,6,7,8-tetrahydropterin => 7-Carboxy-7-carbaguanine. 6-Carboxy-5,6,7,8-tetrahydropterin <=> 7-Carboxy-7-carbaguanine + Ammonia (R10002, EC 4.3.99.3). Catalysed by 7-carboxy-7-deazaguanine synthase: queE (EGC80_16990).
Step 7: 7-Carboxy-7-carbaguanine => 7-Cyano-7-carbaguanine. 2 ATP + Ammonia + 7-Carboxy-7-carbaguanine <=> 2 AMP + 2 Diphosphate + 7-Cyano-7-carbaguanine (R09978, EC 6.3.4.20). Catalysed by 7-cyano-7-deazaguanine synthase: queC (EGC80_16995).
Step 8: 7-Cyano-7-carbaguanine => 7-Aminomethyl-7-carbaguanine. 7-Aminomethyl-7-carbaguanine + 2 NADP+ <=> 7-Cyano-7-carbaguanine + 2 NADPH + 2 H+ (R07605, EC 1.7.1.13). Catalysed by 7-cyano-7-deazaguanine reductase: queF (EGC80_20135).

[Further reactions]
- GTP => 2,5-Diamino-6-(5-phospho-D-ribosylamino)pyrimidin-4(3H)-one. GTP + 4 H2O <=> Formate + 2,5-Diamino-6-(5-phospho-D-ribosylamino)pyrimidin-4(3H)-one + 2 Orthophosphate (R00425, EC 3.5.4.25). Catalysed by GTP cyclohydrolase II: ribA (EGC80_19075); 3,4-dihydroxy 2-butanone 4-phosphate synthase / GTP cyclohydrolase II: ribB (EGC80_21240).
- 7,8-Dihydroneopterin 3'-triphosphate <=> 7,8-Dihydromonapterin 3'-triphosphate (R11082, EC 5.1.99.7). Catalysed by D-erythro-7,8-dihydroneopterin triphosphate epimerase: EGC80_00795, EGC80_13155.
- 7,8-Dihydroneopterin => 7,8-Dihydroxanthopterin. 7,8-Dihydroneopterin + Oxygen <=> 7,8-Dihydroxanthopterin + Formate + Glycolaldehyde (R11037, EC 1.13.11.81). Catalysed by 7,8-dihydroneopterin aldolase/epimerase/oxygenase: folB.
- 7,8-Dihydroneopterin <=> 7,8-Dihydromonapterin (R11073, EC 5.1.99.8). Catalysed by 7,8-dihydroneopterin aldolase/epimerase/oxygenase: folB.
- 7,8-Dihydromonapterin => 5,6,7,8-Tetrahydromonapterin. 5,6,7,8-Tetrahydromonapterin + NADP+ <=> 7,8-Dihydromonapterin + NADPH + H+ (R11019, EC 1.5.1.50). Catalysed by dihydromonapterin reductase / dihydrofolate reductase: EGC80_00785.
- Dihydrofolate <=> Folate. Dihydrofolate + NAD+ <=> Folate + NADH + H+ (R02235, EC 1.5.1.3). Catalysed by dihydrofolate reductase: EGC80_09465.
- Folate => Tetrahydrofolate. Tetrahydrofolate + 2 NAD+ <=> Folate + 2 NADH + 2 H+ (R00937, EC 1.5.1.3). Catalysed by dihydrofolate reductase: EGC80_09465.
- Tetrahydrofolate <=> THF-L-glutamate. ATP + Tetrahydrofolate + L-Glutamate <=> ADP + Orthophosphate + THF-L-glutamate (R00942, EC 6.3.2.17). Catalysed by dihydrofolate synthase / folylpolyglutamate synthase: EGC80_19385.
- Folate => Tetrahydrofolate. Tetrahydrofolate + 2 NADP+ <=> Folate + 2 NADPH + 2 H+ (R00940, EC 1.5.1.3). Catalysed by dihydrofolate reductase: EGC80_09465.
- Dihydrofolate <=> Folate. Dihydrofolate + NADP+ <=> Folate + NADPH + H+ (R02236, EC 1.5.1.3). Catalysed by dihydrofolate reductase: EGC80_09465.
- Tetrahydrobiopterin => 4a-Hydroxytetrahydrobiopterin. L-Phenylalanine + Tetrahydrobiopterin + Oxygen <=> L-Tyrosine + 4a-Hydroxytetrahydrobiopterin (R07211, EC 1.14.16.1). Catalysed by phenylalanine-4-hydroxylase: EGC80_19720.
- 4a-Hydroxytetrahydrobiopterin => Dihydrobiopterin. 4a-Hydroxytetrahydrobiopterin <=> Dihydrobiopterin + H2O (R04734, EC 4.2.1.96). Catalysed by 4a-hydroxytetrahydrobiopterin dehydratase: EGC80_19715.
- 7,8-Dihydrobiopterin => Tetrahydrobiopterin. Tetrahydrobiopterin + NADP+ <=> 7,8-Dihydrobiopterin + NADPH + H+ (R11765, EC 1.5.1.3). Catalysed by dihydrofolate reductase: EGC80_09465.
- Molybdoenzyme molybdenum cofactor => Guanylyl molybdenum cofactor. Molybdoenzyme molybdenum cofactor + GTP <=> Guanylyl molybdenum cofactor + Diphosphate (R11581, EC 2.7.7.77). Catalysed by molybdenum cofactor guanylyltransferase: mobA (EGC80_04295).
- Molybdoenzyme molybdenum cofactor => Cytidylyl molybdenum cofactor. Molybdoenzyme molybdenum cofactor + CTP <=> Cytidylyl molybdenum cofactor + Diphosphate (R11582, EC 2.7.7.76). Catalysed by molybdenum cofactor cytidylyltransferase: EGC80_19315.
- Chorismate => 4-Amino-4-deoxychorismate. Chorismate + L-Glutamine <=> 4-Amino-4-deoxychorismate + L-Glutamate (R01716, EC 2.6.1.85). Catalysed by para-aminobenzoate synthetase component II: EGC80_08345; para-aminobenzoate synthetase component I: pabB (EGC80_15225).
- 4-Amino-4-deoxychorismate => 4-Aminobenzoate. 4-Amino-4-deoxychorismate <=> 4-Aminobenzoate + Pyruvate (R05553, EC 4.1.3.38). Catalysed by 4-amino-4-deoxychorismate lyase: pabC (EGC80_14770).
- THF-polyglutamate <=> THF-polyglutamate. ATP + THF-polyglutamate(n) + L-Glutamate <=> ADP + Orthophosphate + THF-polyglutamate(n+1) (R04241, EC 6.3.2.17). Catalysed by dihydrofolate synthase / folylpolyglutamate synthase: EGC80_19385.

[Other genes on the map]
- [EC:3.1.3.1]

[Modules complete in this genome]
- Tetrahydrofolate biosynthesis, GTP => THF (M00126)
- Molybdenum cofactor biosynthesis, GTP => molybdenum cofactor (M00880)
